Organism: Absidia repens. Proteins placed by automatic annotation (unreviewed entries).

Sub-pathway: nicotinate D-ribonucleotide from nicotinate
Step 1 of 1: nicotinate phosphoribosyltransferase (EC 6.3.4.21). Genes: BCR42DRAFT_345431 (A0A1X2IWD9)
  5-phospho-alpha-D-ribose 1-diphosphate + nicotinate + ATP + H2O = nicotinate beta-D-ribonucleotide + ADP + phosphate + diphosphate [RHEA:36163]

Sub-pathway: quinolinate from L-kynurenine
Step 2 of 3: kynureninase (EC 3.7.1.3). Genes: BNA5 (BCR42DRAFT_428517, A0A1X2HZT0)
  L-kynurenine + H2O = anthranilate + L-alanine + H(+) [RHEA:16813]
  3-hydroxy-L-kynurenine + H2O = 3-hydroxyanthranilate + L-alanine + H(+) [RHEA:25143]
Step 3 of 3: 3-hydroxyanthranilate 3,4-dioxygenase (EC 1.13.11.6). Genes: BNA1 (BCR42DRAFT_427026, A0A1X2I0K5), BNA1 (BCR42DRAFT_418774, A0A1X2IC12)
  3-hydroxyanthranilate + O2 = (2Z,4Z)-2-amino-3-carboxymuconate 6-semialdehyde [RHEA:17953]

Sub-pathway: nicotinate D-ribonucleotide from quinolinate
Step 1 of 1: nicotinate-nucleotide diphosphorylase (carboxylating) (EC 2.4.2.19). Genes: BCR42DRAFT_480190 (A0A1X2IY65)
  nicotinate beta-D-ribonucleotide + CO2 + diphosphate = quinolinate + 5-phospho-alpha-D-ribose 1-diphosphate + 2 H(+) [RHEA:12733]

Sub-pathway: deamido-NAD(+) from nicotinate D-ribonucleotide
Step 1 of 1: nicotinate-nucleotide adenylyltransferase (EC 2.7.7.18); nicotinamide-nucleotide adenylyltransferase (EC 2.7.7.1). Genes: BCR42DRAFT_331368 (A0A1X2IAD3), BCR42DRAFT_414542 (A0A1X2IJA8), BCR42DRAFT_446484 (A0A1X2IZ61)
  nicotinate beta-D-ribonucleotide + ATP + H(+) = deamido-NAD(+) + diphosphate [RHEA:22860]
  beta-nicotinamide D-ribonucleotide + ATP + H(+) = diphosphate + NAD(+) [RHEA:21360]

Sub-pathway: NAD(+) from deamido-NAD(+) (L-Gln route)
Step 1 of 1: NAD(+) synthase (glutamine-hydrolyzing) (EC 6.3.5.1). Genes: BCR42DRAFT_96719 (A0A1X2I8P5)
  deamido-NAD(+) + L-glutamine + ATP + H2O = L-glutamate + AMP + diphosphate + NAD(+) + H(+) [RHEA:24384]

Pathway: NAD(+) biosynthesis (cofactor biosynthesis) in Absidia repens.
